RNA biosynthesis > RNA polymerase III-dependent transcription > regulatory protein (MAF1)
Zoysia japonica ssp. nagirizaki, MapMan bin assignment (PLAZA 5.0)

Identifier: 15.4.7
Parent bin: RNA biosynthesis > RNA polymerase III-dependent transcription

Genes assigned to this bin (1):
- Zjn_sc00017.1.g05840.1.am.mkhc
